TRNA-queuosine biosynthesis in Legionella londiniensis

Class: tRNA modification. Proteins placed by automatic annotation (unreviewed entries).

Member: preQ1 synthase (EC 1.7.1.13). Genes: queF (Llon_1697, A0A0W0VJR9)
  7-aminomethyl-7-carbaguanine + 2 NADP(+) = 7-cyano-7-carbaguanine + 2 NADPH + 3 H(+) [RHEA:13409]
Member: S-adenosylmethionine:tRNA ribosyltransferase-isomerase (EC 2.4.99.17). Genes: queA (Llon_1007, A0A0W0VNU3)
  7-aminomethyl-7-carbaguanosine(34) in tRNA + S-adenosyl-L-methionine = epoxyqueuosine(34) in tRNA + adenine + L-methionine + 2 H(+) [RHEA:32155]
Member: epoxyqueuosine reductase (EC 1.17.99.6). Genes: queH (Llon_0299, A0A0W0VT95)
  epoxyqueuosine(34) in tRNA + AH2 = queuosine(34) in tRNA + A + H2O [RHEA:32159]
